One subsystem of EMBL GEMs Staphylococcus simiae CCM 7213, a genome-scale metabolic model of Staphylococcus simiae CCM 7213: 42 reactions and 45 genes.
The model file names no subsystems; reactions are grouped by the subsystem or pathway that their identifiers have in BiGG, VMH, KEGG or MetaCyc, so a group may be only a fragment of its pathway.

reaction | equation | compartment | EC | gene rule | PMID
4 aminobutyrate reversible transport in via proton symport | 4-Aminobutanoate [extracellular space] + H+ [extracellular space] <=> 4-Aminobutanoate [cytosol] + H+ [cytosol] | several | - | - | -
Acetaldehyde reversible transport | Acetaldehyde [extracellular space] <=> Acetaldehyde [cytosol] | several | - | none (spontaneous) | -
N-acetylneuraminate proton symport | N-Acetylneuraminate [extracellular space] + H+ [extracellular space] => N-Acetylneuraminate [cytosol] + H+ [cytosol] | several | - | WP_002461562.1 | -
L alanine reversible transport via proton symport | L-Alanine [extracellular space] + H+ [extracellular space] <=> L-Alanine [cytosol] + H+ [cytosol] | several | - | WP_002463147.1 or WP_002464606.1 | -
L arganine reversible transport via proton symport | L-Arginine [extracellular space] + H+ [extracellular space] => L-Arginine [cytosol] + H+ [cytosol] | several | - | WP_002463743.1 | -
Lysine/Cadaverine antiporter | 1,5-Diaminopentane [cytosol] + H+ [extracellular space] + L-Lysine [extracellular space] => H+ [cytosol] + L-Lysine [cytosol] + 1,5-Diaminopentane [extracellular space] | several | - | - | -
Choline transport via proton symport | Choline [extracellular space] + H+ [extracellular space] <=> Choline [cytosol] + H+ [cytosol] | several | - | WP_002464660.1 | -
Citrate transport via succinate antiport | Succinate [cytosol] + Citrate [extracellular space] => Citrate [cytosol] + Succinate [extracellular space] | several | - | WP_002464908.1 | -
CO2 transporter via diffusion | CO2 [extracellular space] <=> CO2 [cytosol] | several | - | none (spontaneous) | -
Cytidine transport in via sodium symport | Cytidine [extracellular space] + Sodium [extracellular space] => Cytidine [cytosol] + Sodium [cytosol] | several | - | WP_002463974.1 or WP_002464648.1 | -
M-diaminopimelic acid ABC transport | ATP [cytosol] + H2O [cytosol] + Meso-2,6-Diaminoheptanedioate [extracellular space] => Meso-2,6-Diaminoheptanedioate [cytosol] + ADP [cytosol] + H+ [cytosol] + Phosphate [cytosol] | several | - | - | -
Deoxyguanosine transport in via proton symport | Deoxyguanosine [extracellular space] + H+ [extracellular space] => Deoxyguanosine [cytosol] + H+ [cytosol] | several | - | - | -
Deoxyribose transport via ABC system | ATP [cytosol] + H2O [cytosol] + Deoxyribose [extracellular space] => ADP [cytosol] + H+ [cytosol] + Phosphate [cytosol] + Deoxyribose [cytosol] | several | - | - | -
Ethanolamine transport via diffusion  extracellular | Ethanolamine [extracellular space] <=> Ethanolamine [cytosol] | several | - | - | -
Glyceraldehyde facilitated diffusion | D-Glyceraldehyde [extracellular space] <=> D-Glyceraldehyde [cytosol] | several | - | WP_002463874.1 | -
Glycolate transport via proton symport, reversible | Glycolate [extracellular space] + H+ [extracellular space] <=> Glycolate [cytosol] + H+ [cytosol] | several | - | - | -
Glycerol transport via channel | Glycerol [cytosol] <=> Glycerol [extracellular space] | several | - | WP_002463874.1 | -
Glycine reversible transport via proton symport | Glycine [extracellular space] + H+ [extracellular space] <=> Glycine [cytosol] + H+ [cytosol] | several | - | WP_002463507.1 | -
Guanine reversible transport via proton symport | Guanine [extracellular space] + H+ [extracellular space] => Guanine [cytosol] + H+ [cytosol] | several | - | WP_002461796.1 | -
H2O transport via diffusion | H2O [extracellular space] <=> H2O [cytosol] | several | - | none (spontaneous) | -
H2St | Hydrogen sulfide [extracellular space] <=> Hydrogen sulfide [cytosol] | several | - | none (spontaneous) | -
Hypoxanthine reversible transport via proton symport | H+ [extracellular space] + Hypoxanthine [extracellular space] => H+ [cytosol] + Hypoxanthine [cytosol] | several | - | WP_002461796.1 | -
Potassium reversible transport  via proton symport | H+ [extracellular space] + Potassium [extracellular space] => H+ [cytosol] + Potassium [cytosol] | several | - | WP_002462203.1 or WP_002465247.1 | -
L lactate reversible transport via proton symport | H+ [extracellular space] + L-Lactate [extracellular space] <=> H+ [cytosol] + L-Lactate [cytosol] | several | - | WP_002462037.1 or WP_002464420.1 | -
L lysine reversible transport via proton symport | H+ [extracellular space] + L-Lysine [extracellular space] => H+ [cytosol] + L-Lysine [cytosol] | several | - | WP_002464525.1 or WP_002465060.1 | -
Mannose-6-phosphate transport via phosphate antiport | 2 Phosphate [cytosol] + D-Mannose 6-phosphate [extracellular space] => D-Mannose 6-phosphate [cytosol] + 2 Phosphate [extracellular space] | several | - | WP_002464602.1 | -
Sodium proton antiporter  HNA is 11 | Sodium [cytosol] + H+ [extracellular space] => H+ [cytosol] + Sodium [extracellular space] | several | - | WP_002463226.1 or WP_002464622.1 or (WP_002463877.1 and WP_002463878.1 and WP_002463879.1 and WP_002463880.1 and WP_002463881.1 and WP_002463882.1 and WP_002463883.1) or (WP_002463877.1 and WP_002463878.1 and WP_002463879.1 and WP_002463880.1 and WP_002463881.1 and WP_002463883.1 and WP_002465273.1) or (WP_002463877.1 and WP_002463878.1 and WP_002463879.1 and WP_002463880.1 and WP_002463882.1 and WP_002463883.1 and WP_002465272.1) or (WP_002463877.1 and WP_002463878.1 and WP_002463879.1 and WP_002463880.1 and WP_002463883.1 and WP_002465272.1 and WP_002465273.1) or (WP_002463877.1 and WP_002463878.1 and WP_002463879.1 and WP_002463881.1 and WP_002463882.1 and WP_002463883.1 and WP_002465271.1) or (WP_002463877.1 and WP_002463878.1 and WP_002463879.1 and WP_002463881.1 and WP_002463883.1 and WP_002465271.1 and WP_002465273.1) or (WP_002463877.1 and WP_002463878.1 and WP_002463879.1 and WP_002463882.1 and WP_002463883.1 and WP_002465271.1 and WP_002465272.1) or (WP_002463877.1 and WP_002463878.1 and WP_002463879.1 and WP_002463883.1 and WP_002465271.1 and WP_002465272.1 and WP_002465273.1) or (WP_002463877.1 and WP_002463878.1 and WP_002463880.1 and WP_002463881.1 and WP_002463882.1 and WP_002463883.1 and WP_002465270.1) or (WP_002463877.1 and WP_002463878.1 and WP_002463880.1 and WP_002463881.1 and WP_002463883.1 and WP_002465270.1 and WP_002465273.1) or (WP_002463877.1 and WP_002463878.1 and WP_002463880.1 and WP_002463882.1 and WP_002463883.1 and WP_002465270.1 and WP_002465272.1) or (WP_002463877.1 and WP_002463878.1 and WP_002463880.1 and WP_002463883.1 and WP_002465270.1 and WP_002465272.1 and WP_002465273.1) or (WP_002463877.1 and WP_002463878.1 and WP_002463881.1 and WP_002463882.1 and WP_002463883.1 and WP_002465270.1 and WP_002465271.1) or (WP_002463877.1 and WP_002463878.1 and WP_002463881.1 and WP_002463883.1 and WP_002465270.1 and WP_002465271.1 and WP_002465273.1) or (WP_002463877.1 and WP_002463878.1 and WP_002463882.1 and WP_002463883.1 and WP_002465270.1 and WP_002465271.1 and WP_002465272.1) or (WP_002463877.1 and WP_002463878.1 and WP_002463883.1 and WP_002465270.1 and WP_002465271.1 and WP_002465272.1 and WP_002465273.1) or (WP_002463877.1 and WP_002463879.1 and WP_002463880.1 and WP_002463881.1 and WP_002463882.1 and WP_002463883.1 and WP_002465269.1) or (WP_002463877.1 and WP_002463879.1 and WP_002463880.1 and WP_002463881.1 and WP_002463883.1 and WP_002465269.1 and WP_002465273.1) or (WP_002463877.1 and WP_002463879.1 and WP_002463880.1 and WP_002463882.1 and WP_002463883.1 and WP_002465269.1 and WP_002465272.1) or (WP_002463877.1 and WP_002463879.1 and WP_002463880.1 and WP_002463883.1 and WP_002465269.1 and WP_002465272.1 and WP_002465273.1) or (WP_002463877.1 and WP_002463879.1 and WP_002463881.1 and WP_002463882.1 and WP_002463883.1 and WP_002465269.1 and WP_002465271.1) or (WP_002463877.1 and WP_002463879.1 and WP_002463881.1 and WP_002463883.1 and WP_002465269.1 and WP_002465271.1 and WP_002465273.1) or (WP_002463877.1 and WP_002463879.1 and WP_002463882.1 and WP_002463883.1 and WP_002465269.1 and WP_002465271.1 and WP_002465272.1) or (WP_002463877.1 and WP_002463879.1 and WP_002463883.1 and WP_002465269.1 and WP_002465271.1 and WP_002465272.1 and WP_002465273.1) or (WP_002463877.1 and WP_002463880.1 and WP_002463881.1 and WP_002463882.1 and WP_002463883.1 and WP_002465269.1 and WP_002465270.1) or (WP_002463877.1 and WP_002463880.1 and WP_002463881.1 and WP_002463883.1 and WP_002465269.1 and WP_002465270.1 and WP_002465273.1) or (WP_002463877.1 and WP_002463880.1 and WP_002463882.1 and WP_002463883.1 and WP_002465269.1 and WP_002465270.1 and WP_002465272.1) or (WP_002463877.1 and WP_002463880.1 and WP_002463883.1 and WP_002465269.1 and WP_002465270.1 and WP_002465272.1 and WP_002465273.1) or (WP_002463877.1 and WP_002463881.1 and WP_002463882.1 and WP_002463883.1 and WP_002465269.1 and WP_002465270.1 and WP_002465271.1) or (WP_002463877.1 and WP_002463881.1 and WP_002463883.1 and WP_002465269.1 and WP_002465270.1 and WP_002465271.1 and WP_002465273.1) or (WP_002463877.1 and WP_002463882.1 and WP_002463883.1 and WP_002465269.1 and WP_002465270.1 and WP_002465271.1 and WP_002465272.1) or (WP_002463877.1 and WP_002463883.1 and WP_002465269.1 and WP_002465270.1 and WP_002465271.1 and WP_002465272.1 and WP_002465273.1) or (WP_002463878.1 and WP_002463879.1 and WP_002463880.1 and WP_002463881.1 and WP_002463882.1 and WP_002463883.1 and WP_002465268.1) or (WP_002463878.1 and WP_002463879.1 and WP_002463880.1 and WP_002463881.1 and WP_002463883.1 and WP_002465268.1 and WP_002465273.1) or (WP_002463878.1 and WP_002463879.1 and WP_002463880.1 and WP_002463882.1 and WP_002463883.1 and WP_002465268.1 and WP_002465272.1) or (WP_002463878.1 and WP_002463879.1 and WP_002463880.1 and WP_002463883.1 and WP_002465268.1 and WP_002465272.1 and WP_002465273.1) or (WP_002463878.1 and WP_002463879.1 and WP_002463881.1 and WP_002463882.1 and WP_002463883.1 and WP_002465268.1 and WP_002465271.1) or (WP_002463878.1 and WP_002463879.1 and WP_002463881.1 and WP_002463883.1 and WP_002465268.1 and WP_002465271.1 and WP_002465273.1) or (WP_002463878.1 and WP_002463879.1 and WP_002463882.1 and WP_002463883.1 and WP_002465268.1 and WP_002465271.1 and WP_002465272.1) or (WP_002463878.1 and WP_002463879.1 and WP_002463883.1 and WP_002465268.1 and WP_002465271.1 and WP_002465272.1 and WP_002465273.1) or (WP_002463878.1 and WP_002463880.1 and WP_002463881.1 and WP_002463882.1 and WP_002463883.1 and WP_002465268.1 and WP_002465270.1) or (WP_002463878.1 and WP_002463880.1 and WP_002463881.1 and WP_002463883.1 and WP_002465268.1 and WP_002465270.1 and WP_002465273.1) or (WP_002463878.1 and WP_002463880.1 and WP_002463882.1 and WP_002463883.1 and WP_002465268.1 and WP_002465270.1 and WP_002465272.1) or (WP_002463878.1 and WP_002463880.1 and WP_002463883.1 and WP_002465268.1 and WP_002465270.1 and WP_002465272.1 and WP_002465273.1) or (WP_002463878.1 and WP_002463881.1 and WP_002463882.1 and WP_002463883.1 and WP_002465268.1 and WP_002465270.1 and WP_002465271.1) or (WP_002463878.1 and WP_002463881.1 and WP_002463883.1 and WP_002465268.1 and WP_002465270.1 and WP_002465271.1 and WP_002465273.1) or (WP_002463878.1 and WP_002463882.1 and WP_002463883.1 and WP_002465268.1 and WP_002465270.1 and WP_002465271.1 and WP_002465272.1) or (WP_002463878.1 and WP_002463883.1 and WP_002465268.1 and WP_002465270.1 and WP_002465271.1 and WP_002465272.1 and WP_002465273.1) or (WP_002463879.1 and WP_002463880.1 and WP_002463881.1 and WP_002463882.1 and WP_002463883.1 and WP_002465268.1 and WP_002465269.1) or (WP_002463879.1 and WP_002463880.1 and WP_002463881.1 and WP_002463883.1 and WP_002465268.1 and WP_002465269.1 and WP_002465273.1) or (WP_002463879.1 and WP_002463880.1 and WP_002463882.1 and WP_002463883.1 and WP_002465268.1 and WP_002465269.1 and WP_002465272.1) or (WP_002463879.1 and WP_002463880.1 and WP_002463883.1 and WP_002465268.1 and WP_002465269.1 and WP_002465272.1 and WP_002465273.1) or (WP_002463879.1 and WP_002463881.1 and WP_002463882.1 and WP_002463883.1 and WP_002465268.1 and WP_002465269.1 and WP_002465271.1) or (WP_002463879.1 and WP_002463881.1 and WP_002463883.1 and WP_002465268.1 and WP_002465269.1 and WP_002465271.1 and WP_002465273.1) or (WP_002463879.1 and WP_002463882.1 and WP_002463883.1 and WP_002465268.1 and WP_002465269.1 and WP_002465271.1 and WP_002465272.1) or (WP_002463879.1 and WP_002463883.1 and WP_002465268.1 and WP_002465269.1 and WP_002465271.1 and WP_002465272.1 and WP_002465273.1) or (WP_002463880.1 and WP_002463881.1 and WP_002463882.1 and WP_002463883.1 and WP_002465268.1 and WP_002465269.1 and WP_002465270.1) or (WP_002463880.1 and WP_002463881.1 and WP_002463883.1 and WP_002465268.1 and WP_002465269.1 and WP_002465270.1 and WP_002465273.1) or (WP_002463880.1 and WP_002463882.1 and WP_002463883.1 and WP_002465268.1 and WP_002465269.1 and WP_002465270.1 and WP_002465272.1) or (WP_002463880.1 and WP_002463883.1 and WP_002465268.1 and WP_002465269.1 and WP_002465270.1 and WP_002465272.1 and WP_002465273.1) or (WP_002463881.1 and WP_002463882.1 and WP_002463883.1 and WP_002465268.1 and WP_002465269.1 and WP_002465270.1 and WP_002465271.1) or (WP_002463881.1 and WP_002463883.1 and WP_002465268.1 and WP_002465269.1 and WP_002465270.1 and WP_002465271.1 and WP_002465273.1) or (WP_002463882.1 and WP_002463883.1 and WP_002465268.1 and WP_002465269.1 and WP_002465270.1 and WP_002465271.1 and WP_002465272.1) or (WP_002463883.1 and WP_002465268.1 and WP_002465269.1 and WP_002465270.1 and WP_002465271.1 and WP_002465272.1 and WP_002465273.1) | -
Sodium proton antiporter (H:NA is 1.5) | 2 Sodium [cytosol] + 3 H+ [extracellular space] => 3 H+ [cytosol] + 2 Sodium [extracellular space] | several | - | WP_002461737.1 or WP_002462531.1 or WP_002465267.1 | -
Nicotinamide acid uptake | Nicotinamide [extracellular space] => Nicotinamide [cytosol] | several | - | - | -
Ammonia reversible transport | Ammonium [extracellular space] <=> Ammonium [cytosol] | several | - | none (spontaneous) | -
NO transport (diffusion) | Nitric oxide [extracellular space] <=> Nitric oxide [cytosol] | several | - | - | -
O2 transport  diffusion | O2 [extracellular space] <=> O2 [cytosol] | several | - | none (spontaneous) | -
Phosphate reversible transport via symport | H+ [extracellular space] + Phosphate [extracellular space] <=> H+ [cytosol] + Phosphate [cytosol] | several | - | WP_002463950.1 or WP_002464726.1 | -
Na+/Proline-L symporter | Sodium [extracellular space] + L-Proline [extracellular space] => Sodium [cytosol] + L-Proline [cytosol] | several | - | WP_002461677.1 | -
Putrescine/ornithine antiporter | Ornithine [cytosol] + Putrescine [extracellular space] <=> Putrescine [cytosol] + Ornithine [extracellular space] | several | - | WP_088177472.1 | -
Spermidine transport out via proton antiport | Spermidine [cytosol] + H+ [extracellular space] => H+ [cytosol] + Spermidine [extracellular space] | several | - | WP_002464913.1 | -
Thymidine transport in via sodium symport | Sodium [extracellular space] + Thymidine [extracellular space] => Sodium [cytosol] + Thymidine [cytosol] | several | - | WP_002463974.1 or WP_002464648.1 | -
Urea transport via facilitate diffusion | Urea [extracellular space] <=> Urea [cytosol] | several | - | WP_002461836.1 or WP_002463874.1 | -
Uridine transport in via sodium symport | Sodium [extracellular space] + Uridine [extracellular space] => Sodium [cytosol] + Uridine [cytosol] | several | - | WP_002463974.1 or WP_002464648.1 | -
Xanthine reversible transport | Xanthine [extracellular space] <=> Xanthine [cytosol] | several | - | WP_002462006.1 | -
Alpha ketoglutaratemalate transporter | 2-Oxoglutarate [cytosol] + L-Malate [extracellular space] <=> L-Malate [cytosol] + 2-Oxoglutarate [extracellular space] | several | - | WP_002464488.1 | -
2 oxoglutarate reversible transport via symport | 2-Oxoglutarate [extracellular space] + H+ [extracellular space] <=> 2-Oxoglutarate [cytosol] + H+ [cytosol] | several | - | WP_002465089.1 | -

Subsystem: Transport, extracellular